MapMan bin: Cell cycle organisation > mitosis and meiosis > meiotic recombination > meiotic crossover > class II interference-insensitive crossover pathway
Species: Glycine max
Database: MapMan bin assignment (PLAZA 5.0)
Identifier: 13.3.5.5.2
Parent bin: Cell cycle organisation > mitosis and meiosis > meiotic recombination > meiotic crossover
Child terms with annotated genes: Cell cycle organisation > mitosis and meiosis > meiotic recombination > meiotic crossover > class II interference-insensitive crossover pathway > MUS81-dependent pathway (3); Cell cycle organisation > mitosis and meiosis > meiotic recombination > meiotic crossover > class II interference-insensitive crossover pathway > MUS81-independent pathway (4); Cell cycle organisation > mitosis and meiosis > meiotic recombination > meiotic crossover > class II interference-insensitive crossover pathway > Holliday junction resolvase (GEN1) (2); Cell cycle organisation > mitosis and meiosis > meiotic recombination > meiotic crossover > class II interference-insensitive crossover pathway > Holliday junction resolvase (SEND1) (1)

Cell cycle organisation > mitosis and meiosis > meiotic recombination > meiotic crossover > class II interference-insensitive crossover pathway > MUS81-dependent pathway (3):
LOC100798497, LOC100801969, LOC100813276

Cell cycle organisation > mitosis and meiosis > meiotic recombination > meiotic crossover > class II interference-insensitive crossover pathway > MUS81-independent pathway (4):
Glyma.08G259832 LOC100793881 LOC100796280 LOC100819522

Cell cycle organisation > mitosis and meiosis > meiotic recombination > meiotic crossover > class II interference-insensitive crossover pathway > Holliday junction resolvase (GEN1) (2):
- LOC100779848 (flap endonuclease GEN-like 1)
- LOC100791251 (flap endonuclease GEN-like 1)

Cell cycle organisation > mitosis and meiosis > meiotic recombination > meiotic crossover > class II interference-insensitive crossover pathway > Holliday junction resolvase (SEND1) (1):
LOC100806919
